Benzoate degradation in unclassified Faecalibacterium (metagenomic species pangenome msp_1846)
Subsystem of Gut microbiome atlas model msp_1846, a genome-scale metabolic model of unclassified Faecalibacterium (metagenomic species pangenome msp_1846). It holds 3 reactions.
The model file names no subsystems; reactions are grouped by the subsystem or pathway that their identifiers have in BiGG, VMH, KEGG or MetaCyc, so a group may be only a fragment of its pathway.

1. (S)-3-Hydroxybutanoyl-CoA:NADP+ oxidoreductase (rxn01452), EC 1.1.1.157
   NADPH + H+ + Acetoacetyl-CoA => NADP + (S)-3-Hydroxybutyryl-CoA  (cytosol)

2. 4-Carboxymuconolactone carboxy-lyase (rxn02483), EC 4.1.1.44
   H+ + 4-Carboxymuconolactone <=> CO2 + 3-oxoadipate-enol-lactone  (cytosol)

3. 4-Carboxymethylbut-3-en-4-olide enol-lactonohydrolase (rxn02144), EC 3.1.1.24
   H2O + 3-oxoadipate-enol-lactone => H+ + 3-Oxoadipate  (cytosol)